N(7)-methylguanine-tRNA biosynthesis in Streptomyces spectabilis

Class: tRNA modification. Proteins placed by automatic annotation (unreviewed entries).

Member: tRNA (guanine(46)-N(7))-methyltransferase (EC 2.1.1.33). Genes: trmB (FHS40_003196, A0A5P2XEB1)
  guanosine(46) in tRNA + S-adenosyl-L-methionine = N(7)-methylguanosine(46) in tRNA + S-adenosyl-L-homocysteine [RHEA:42708]
